Target: Niban2
Organism: Mus musculus (translated from human by orthology)
Identifier: Q8R1F1
Protein name: Protein Niban 2

Regulation collected from pathway and interaction resources:
Egfr (Epidermal growth factor receptor) activates Niban2 [PhosphoSite, SIGNOR, Sparser, iPTMnet; PMID 26721396, 27111472, 31262713]
Ar (Androgen receptor) regulates transcription of Niban2 [HTRIdb; PMID 20610535]
Phosphorylation at Tyr593 by Egfr [PhosphoSite, SIGNOR, Sparser; PMID 27111472, 31262713, 26721396]
Binding partners, no direction known: Keap1 [HINT, IntAct; PMID 19615732, 31262713]